# Arginine and proline metabolism - Kosakonia styphnolobii
KEGG pathway ksy00330
Organism: Kosakonia styphnolobii (Prokaryotes > Bacteria > Enterobacteria > Kosakonia)
Derived from the reference map by orthology, which does not show that the pathway is active here.
Only part of this genome's gene assignments is listed here.
Class: Metabolism > Amino acid metabolism

## Proline degradation, proline => glutamate (module M00970, complete in this genome)
Step 1: L-Proline => (S)-1-Pyrroline-5-carboxylate. L-Proline + Quinone <=> (S)-1-Pyrroline-5-carboxylate + Hydroquinone (R01253, EC 1.5.5.2). Catalysed by RHH-type transcriptional regulator, proline utilization regulon repressor / proline dehydrogenase / delta 1-pyrroline-5-carboxylate dehydrogenase: putA (Q5705_08855).
Step 2: (S)-1-Pyrroline-5-carboxylate <=> L-Glutamate 5-semialdehyde. L-Glutamate 5-semialdehyde <=> (S)-1-Pyrroline-5-carboxylate + H2O (R03314). Non-enzymatic.
Step 3: L-Glutamate 5-semialdehyde => L-Glutamate. L-Glutamate 5-semialdehyde + NADP+ + H2O <=> L-Glutamate + NADPH + H+ (R13148, EC 1.2.1.88). Catalysed by RHH-type transcriptional regulator, proline utilization regulon repressor / proline dehydrogenase / delta 1-pyrroline-5-carboxylate dehydrogenase: putA.

## Arginine succinyltransferase pathway, arginine => glutamate (module M00879, partly present)
Step 1: L-Arginine => N2-Succinyl-L-arginine. Succinyl-CoA + L-Arginine <=> CoA + N2-Succinyl-L-arginine (R00832, EC 2.3.1.109). Catalysed by arginine N-succinyltransferase: astA (Q5705_00725).
Step 2: N2-Succinyl-L-arginine => N2-Succinyl-L-ornithine. N2-Succinyl-L-arginine + 2 H2O <=> N2-Succinyl-L-ornithine + CO2 + 2 Ammonia (R04189, EC 3.5.3.23). Catalysed by succinylarginine dihydrolase: astB (Q5705_00735).
Step 3: N2-Succinyl-L-ornithine => N-Succinyl-L-glutamate 5-semialdehyde. Reaction R04217.
Step 4: N-Succinyl-L-glutamate 5-semialdehyde => N-Succinyl-L-glutamate. N-Succinyl-L-glutamate 5-semialdehyde + NAD+ + H2O <=> N-Succinyl-L-glutamate + NADH + H+ (R05049, EC 1.2.1.71). Catalysed by succinylglutamic semialdehyde dehydrogenase: astD (Q5705_00730).
Step 5: N-Succinyl-L-glutamate => L-Glutamate. Reaction R00411.

## Proline biosynthesis, glutamate => proline (module M00015, partly present)
Step 1: L-Glutamate => L-Glutamyl 5-phosphate. ATP + L-Glutamate <=> ADP + L-Glutamyl 5-phosphate (R00239, EC 2.7.2.11). Catalysed by glutamate 5-kinase: proB (Q5705_09195).
Step 2: L-Glutamyl 5-phosphate => L-Glutamate 5-semialdehyde. L-Glutamate 5-semialdehyde + Orthophosphate + NADP+ <=> L-Glutamyl 5-phosphate + NADPH + H+ (R03313, EC 1.2.1.41). Catalysed by glutamate-5-semialdehyde dehydrogenase: proA (Q5705_09200).
Step 3: L-Glutamate 5-semialdehyde <=> (S)-1-Pyrroline-5-carboxylate. L-Glutamate 5-semialdehyde <=> (S)-1-Pyrroline-5-carboxylate + H2O (R03314). Non-enzymatic.
Step 4: (S)-1-Pyrroline-5-carboxylate <=> L-Proline. Reaction R01251.

## Further reactions
  S-Adenosyl-L-methionine => S-Adenosylmethioninamine. S-Adenosyl-L-methionine + H+ <=> S-Adenosylmethioninamine + CO2 (R00178, EC 4.1.1.50). Catalysed by S-adenosylmethionine decarboxylase: speD (Q5705_12610).
  N-Carbamoylputrescine => Putrescine. N-Carbamoylputrescine + H2O <=> Putrescine + CO2 + Ammonia (R01152, EC 3.5.1.53). Catalysed by N-carbamoylputrescine amidase: aguB (Q5705_05745).
  4-Aminobutyraldehyde => 4-Aminobutanoate. 4-Aminobutyraldehyde + NAD+ + H2O <=> 4-Aminobutanoate + NADH + H+ (R02549, EC 1.2.1.19). Catalysed by aminobutyraldehyde dehydrogenase: patD (Q5705_02280).
  Putrescine => 4-Aminobutyraldehyde. Putrescine + 2-Oxoglutarate <=> 4-Aminobutyraldehyde + L-Glutamate (R01155, EC 2.6.1.82). Catalysed by putrescine aminotransferase: ygjG (Q5705_14115).
  L-Glutamate 5-semialdehyde => L-Glutamate. L-Glutamate 5-semialdehyde + NAD+ + H2O <=> L-Glutamate + NADH + H+ (R00245, EC 1.2.1.88). Catalysed by RHH-type transcriptional regulator, proline utilization regulon repressor / proline dehydrogenase / delta 1-pyrroline-5-carboxylate dehydrogenase: putA.
  (S)-1-Pyrroline-5-carboxylate => L-Glutamate. (S)-1-Pyrroline-5-carboxylate + NAD+ + 2 H2O <=> L-Glutamate + NADH + H+ (R00707, EC 1.2.1.88). Catalysed by RHH-type transcriptional regulator, proline utilization regulon repressor / proline dehydrogenase / delta 1-pyrroline-5-carboxylate dehydrogenase: putA.
  L-4-Hydroxyglutamate semialdehyde => L-erythro-4-Hydroxyglutamate. L-erythro-4-Hydroxyglutamate + NADH + H+ <=> L-4-Hydroxyglutamate semialdehyde + NAD+ + H2O (R05051, EC 1.2.1.88). Catalysed by RHH-type transcriptional regulator, proline utilization regulon repressor / proline dehydrogenase / delta 1-pyrroline-5-carboxylate dehydrogenase: putA.
  L-1-Pyrroline-3-hydroxy-5-carboxylate => L-erythro-4-Hydroxyglutamate. L-1-Pyrroline-3-hydroxy-5-carboxylate + NAD+ + 2 H2O <=> L-erythro-4-Hydroxyglutamate + NADH + H+ (R04444, EC 1.2.1.88). Catalysed by RHH-type transcriptional regulator, proline utilization regulon repressor / proline dehydrogenase / delta 1-pyrroline-5-carboxylate dehydrogenase: putA.
  L-1-Pyrroline-3-hydroxy-5-carboxylate => L-erythro-4-Hydroxyglutamate. L-1-Pyrroline-3-hydroxy-5-carboxylate + NADP+ + 2 H2O <=> L-erythro-4-Hydroxyglutamate + NADPH + H+ (R04445, EC 1.2.1.88). Catalysed by RHH-type transcriptional regulator, proline utilization regulon repressor / proline dehydrogenase / delta 1-pyrroline-5-carboxylate dehydrogenase: putA.

## Modules complete in this genome
  Proline degradation, proline => glutamate (M00970)
